# Propanoate metabolism - Candidatus Parvibacillus calidus
KEGG pathway pcau00640
Organism: Candidatus Parvibacillus calidus (Prokaryotes > Bacteria > Bacteroidota > Parvibacillus)
Derived from the reference map by orthology, which does not show that the pathway is active here.
Only part of this genome's gene assignments is listed here.
Class: Metabolism > Carbohydrate metabolism

[Propanoyl-CoA metabolism, propanoyl-CoA => succinyl-CoA (module M00741, partly present)]
Step 1: Propanoyl-CoA => (S)-Methylmalonyl-CoA. ATP + Propanoyl-CoA + HCO3- <=> ADP + Orthophosphate + (S)-Methylmalonyl-CoA (R01859, EC 6.4.1.3). Catalysed by propionyl-CoA carboxylase beta subunit: HWD63_07040.
Step 2: (S)-Methylmalonyl-CoA <=> (R)-Methylmalonyl-CoA. (R)-Methylmalonyl-CoA <=> (S)-Methylmalonyl-CoA (R02765, EC 5.1.99.1). Catalysed by methylmalonyl-CoA/ethylmalonyl-CoA epimerase: mce (HWD63_08705).
Step 3: (R)-Methylmalonyl-CoA <=> Succinyl-CoA (R00833, EC 5.4.99.2). Catalysed by methylmalonyl-CoA mutase: scpA (HWD63_10535).

[Further reactions]
- (Z)-But-2-ene-1,2,3-tricarboxylate <=> (2S,3R)-3-Hydroxybutane-1,2,3-tricarboxylate. (2S,3R)-3-Hydroxybutane-1,2,3-tricarboxylate <=> (Z)-But-2-ene-1,2,3-tricarboxylate + H2O (R04425, EC 4.2.1.99). Catalysed by aconitate hydratase A / 2-methylisocitrate dehydratase: acnA (HWD63_09105).
- Propanoyl-CoA <=> Propionyladenylate. Propionyladenylate + CoA <=> AMP + Propanoyl-CoA (R00926, EC 6.2.1.1). Catalysed by acetyl-CoA synthetase: acs (HWD63_00770).
- Propionyladenylate <=> Propanoate. ATP + Propanoate <=> Diphosphate + Propionyladenylate (R01354, EC 6.2.1.1). Catalysed by acetyl-CoA synthetase: acs.
- Thiamin diphosphate + 2-Oxobutanoate => 2-(alpha-Hydroxypropyl)thiamine diphosphate. 2-Oxobutanoate + Thiamin diphosphate <=> 2-(alpha-Hydroxypropyl)thiamine diphosphate + CO2 (R10996, EC 1.2.4.4). Catalysed by 2-oxoisovalerate dehydrogenase E1 component: HWD63_13015.
- 2-(alpha-Hydroxypropyl)thiamine diphosphate + Enzyme N6-(lipoyl)lysine <=> Enzyme N6-(S-propyldihydrolipoyl)lysine + Thiamin diphosphate (R10997, EC 1.2.4.4). Catalysed by 2-oxoisovalerate dehydrogenase E1 component: HWD63_13015.
- Enzyme N6-(dihydrolipoyl)lysine => Enzyme N6-(lipoyl)lysine. Enzyme N6-(dihydrolipoyl)lysine + NAD+ <=> Enzyme N6-(lipoyl)lysine + NADH + H+ (R07618, EC 1.8.1.4). Catalysed by dihydrolipoyl dehydrogenase: lpdA (HWD63_01135), lpdA (HWD63_09125).
- Acetyl-CoA => Malonyl-CoA. ATP + Acetyl-CoA + HCO3- <=> ADP + Orthophosphate + Malonyl-CoA (R00742, EC 6.4.1.2). Catalysed by acetyl-CoA carboxylase, biotin carboxylase subunit: HWD63_08755; acetyl-CoA carboxylase carboxyl transferase subunit beta: HWD63_03620.
- Succinate <=> Succinyl-CoA. ATP + Succinate + CoA <=> ADP + Orthophosphate + Succinyl-CoA (R00405, EC 6.2.1.5). Catalysed by succinyl-CoA synthetase alpha subunit: sucD (HWD63_07735); succinyl-CoA synthetase beta subunit: sucC (HWD63_06485).
